Pathway: Glycolysis / Gluconeogenesis - Paraurantiacibacter namhicola
KEGG pathway anh00010
Organism: Paraurantiacibacter namhicola (Prokaryotes > Bacteria > Alphaproteobacteria > Paraurantiacibacter)
Genes are placed on KEGG's reference pathway by orthology. The organism may not use every step.
Class: Metabolism > Carbohydrate metabolism

Glycolysis is the process of converting glucose into pyruvate and generating small amounts of ATP (energy) and NADH (reducing power). It is a central pathway that produces important precursor metabolites: six-carbon compounds of glucose-6P and fructose-6P and three-carbon compounds of glycerone-P, glyceraldehyde-3P, glycerate-3P, phosphoenolpyruvate, and pyruvate. Acetyl-CoA, another important precursor metabolite, is produced by oxidative decarboxylation of pyruvate. When the enzyme genes of this pathway are examined in completely sequenced genomes, the reaction steps of three-carbon compounds from glycerone-P to pyruvate form a conserved core module, which is found in almost all organisms and which sometimes contains operon structures in bacterial genomes. Gluconeogenesis is a synthesis pathway of glucose from noncarbohydrate precursors. It is essentially a reversal of glycolysis with minor variations of alternative paths.

Gluconeogenesis, oxaloacetate => fructose-6P (module M00003, complete in this genome):
1) Oxaloacetate => Phosphoenolpyruvate. ATP + Oxaloacetate <=> ADP + Phosphoenolpyruvate + CO2 (R00341, EC 4.1.1.49). Catalysed by phosphoenolpyruvate carboxykinase (ATP): pckA (A6F65_01174).
2) Phosphoenolpyruvate <=> 2-Phospho-D-glycerate. 2-Phospho-D-glycerate <=> Phosphoenolpyruvate + H2O (R00658, EC 4.2.1.11). Catalysed by enolase 1/2/3: eno (A6F65_01633).
3) 2-Phospho-D-glycerate <=> 3-Phospho-D-glycerate (R01518, EC 5.4.2.11). Catalysed by 2,3-bisphosphoglycerate-dependent phosphoglycerate mutase: gpmA (A6F65_00341).
4) 3-Phospho-D-glycerate <=> 3-Phospho-D-glyceroyl phosphate. ATP + 3-Phospho-D-glycerate <=> ADP + 3-Phospho-D-glyceroyl phosphate (R01512, EC 2.7.2.3). Catalysed by phosphoglycerate kinase: pgk (A6F65_01549).
5) 3-Phospho-D-glyceroyl phosphate <=> D-Glyceraldehyde 3-phosphate. D-Glyceraldehyde 3-phosphate + Orthophosphate + NAD+ <=> 3-Phospho-D-glyceroyl phosphate + NADH + H+ (R01061, EC 1.2.1.12). Catalysed by glyceraldehyde 3-phosphate dehydrogenase (phosphorylating): gapA (A6F65_01548).
6) D-Glyceraldehyde 3-phosphate <=> Glycerone phosphate (R01015, EC 5.3.1.1). Catalysed by triosephosphate isomerase (TIM): tpiA (A6F65_01767).
7) Glycerone phosphate + D-Glyceraldehyde 3-phosphate <=> D-Fructose 1,6-bisphosphate. D-Fructose 1,6-bisphosphate <=> Glycerone phosphate + D-Glyceraldehyde 3-phosphate (R01068, EC 4.1.2.13). Catalysed by fructose-bisphosphate aldolase, class I: fda (A6F65_01551).
8) D-Fructose 1,6-bisphosphate => D-Fructose 6-phosphate. D-Fructose 1,6-bisphosphate + H2O <=> D-Fructose 6-phosphate + Orthophosphate (R00762, EC 3.1.3.11). Catalysed by fructose-1,6-bisphosphatase II / sedoheptulose-1,7-bisphosphatase: glpX (A6F65_00302).

Pyruvate oxidation, pyruvate => acetyl-CoA (module M00307, complete in this genome):
1) Pyruvate + Thiamin diphosphate => 2-(alpha-Hydroxyethyl)thiamine diphosphate. Pyruvate + Thiamin diphosphate <=> 2-(alpha-Hydroxyethyl)thiamine diphosphate + CO2 (R00014, EC 1.2.4.1). Catalysed by pyruvate dehydrogenase E1 component subunit alpha: acoA (A6F65_01750); pyruvate dehydrogenase E1 component subunit beta: bfmBAB (A6F65_01749).
2) 2-(alpha-Hydroxyethyl)thiamine diphosphate + Enzyme N6-(lipoyl)lysine <=> [Dihydrolipoyllysine-residue acetyltransferase] S-acetyldihydrolipoyllysine + Thiamin diphosphate (R03270, EC 1.2.4.1). Catalysed by pyruvate dehydrogenase E1 component subunit alpha: acoA; pyruvate dehydrogenase E1 component subunit beta: bfmBAB.
3) [Dihydrolipoyllysine-residue acetyltransferase] S-acetyldihydrolipoyllysine <=> Acetyl-CoA + Enzyme N6-(dihydrolipoyl)lysine. Acetyl-CoA + Enzyme N6-(dihydrolipoyl)lysine <=> CoA + [Dihydrolipoyllysine-residue acetyltransferase] S-acetyldihydrolipoyllysine (R02569, EC 2.3.1.12). Catalysed by pyruvate dehydrogenase E2 component (dihydrolipoyllysine-residue acetyltransferase): pdhC (A6F65_01679).
  Alternative to steps 1-3: Pyruvate => Acetyl-CoA. Pyruvate + CoA + NAD+ <=> Acetyl-CoA + CO2 + NADH + H+ (R00209, EC 1.2.1.104). Catalysed by pyruvate dehydrogenase E1 component subunit alpha: acoA; pyruvate dehydrogenase E1 component subunit beta: bfmBAB; dihydrolipoyl dehydrogenase: lpd3 (A6F65_01343), lpd (A6F65_01676); pyruvate dehydrogenase E2 component (dihydrolipoyllysine-residue acetyltransferase): pdhC. Alternatively: 2 Reduced ferredoxin + Acetyl-CoA + CO2 + 2 H+ <=> 2 Oxidized ferredoxin + Pyruvate + CoA (R01196, EC 1.2.7.11). Catalysed by 2-oxoglutarate/2-oxoacid ferredoxin oxidoreductase subunit alpha: korA (A6F65_01524); 2-oxoglutarate/2-oxoacid ferredoxin oxidoreductase subunit beta: korB (A6F65_01525).
4) Enzyme N6-(dihydrolipoyl)lysine <=> Enzyme N6-(lipoyl)lysine. Enzyme N6-(dihydrolipoyl)lysine + NAD+ <=> Enzyme N6-(lipoyl)lysine + NADH + H+ (R07618, EC 1.8.1.4). Catalysed by dihydrolipoyl dehydrogenase: lpd3, lpd.

Glycolysis (Embden-Meyerhof pathway), glucose => pyruvate (module M00001, partly present):
1) alpha-D-Glucose => alpha-D-Glucose 6-phosphate. ATP + alpha-D-Glucose <=> ADP + alpha-D-Glucose 6-phosphate (R01786, EC 2.7.1.2). Catalysed by glucokinase: glk (A6F65_02448).
2) alpha-D-Glucose 6-phosphate <=> D-Fructose 6-phosphate (R13199, EC 5.3.1.9). Catalysed by glucose-6-phosphate isomerase: pgi (A6F65_01910).
3) D-Fructose 6-phosphate => D-Fructose 1,6-bisphosphate. Reaction R00756 or R05805. No gene is listed for this step.
4) D-Fructose 1,6-bisphosphate <=> Glycerone phosphate + D-Glyceraldehyde 3-phosphate. Reaction R01068 (fda), as in step 7 of module M00003.
5) Glycerone phosphate <=> D-Glyceraldehyde 3-phosphate. Reaction R01015 (tpiA), as in step 6 of module M00003.
6) D-Glyceraldehyde 3-phosphate <=> 3-Phospho-D-glyceroyl phosphate. Reaction R01061 (gapA), as in step 5 of module M00003.
7) 3-Phospho-D-glyceroyl phosphate <=> 3-Phospho-D-glycerate. Reaction R01512 (pgk), as in step 4 of module M00003.
8) 3-Phospho-D-glycerate <=> 2-Phospho-D-glycerate. Reaction R01518 (gpmA), as in step 3 of module M00003.
9) 2-Phospho-D-glycerate <=> Phosphoenolpyruvate. Reaction R00658 (eno), as in step 2 of module M00003.
10) Phosphoenolpyruvate => Pyruvate. ATP + Pyruvate <=> ADP + Phosphoenolpyruvate (R00200, EC 2.7.1.40). Catalysed by pyruvate kinase: ttuE (A6F65_00179).

Further reactions:
  beta-D-Glucose => beta-D-Glucose 6-phosphate. ATP + beta-D-Glucose <=> ADP + beta-D-Glucose 6-phosphate (R01600, EC 2.7.1.2). Catalysed by glucokinase: glk.
  alpha-D-Glucose 6-phosphate <=> beta-D-Glucose 6-phosphate (R02739, EC 5.3.1.9). Catalysed by glucose-6-phosphate isomerase: pgi.
  alpha-D-Glucose 6-phosphate <=> beta-D-Fructose 6-phosphate (R02740, EC 5.3.1.9). Catalysed by glucose-6-phosphate isomerase: pgi.
  D-Fructose 6-phosphate <=> D-Fructose 1,6-bisphosphate. Diphosphate + D-Fructose 6-phosphate <=> Orthophosphate + D-Fructose 1,6-bisphosphate (R00764, EC 2.7.1.90). Catalysed by diphosphate-dependent phosphofructokinase: pfp (A6F65_00223).
  Pyruvate <=> Phosphoenolpyruvate. ATP + Pyruvate + Orthophosphate <=> AMP + Phosphoenolpyruvate + Diphosphate (R00206, EC 2.7.9.1). Catalysed by pyruvate, orthophosphate dikinase: ppdK (A6F65_01724).
  Acetate => Acetyl-CoA. ATP + Acetate + CoA <=> AMP + Diphosphate + Acetyl-CoA (R00235, EC 6.2.1.1). Catalysed by acetyl-CoA synthetase: acsA (A6F65_01271).
  Acetaldehyde <=> Acetate. Acetaldehyde + NAD+ + H2O <=> Acetate + NADH + H+ (R00710, EC 1.2.1.3). Catalysed by aldehyde dehydrogenase (NAD+): gbsA (A6F65_00121), yfmT (A6F65_02545).
  Ethanol <=> Acetaldehyde. Ethanol + NADP+ <=> Acetaldehyde + NADPH + H+ (R00746, EC 1.1.1.2). Catalysed by alcohol dehydrogenase (NADP+): adhC2 (A6F65_02178).
  Ethanol <=> Acetaldehyde. Ethanol + NAD+ <=> Acetaldehyde + NADH + H+ (R00754, EC 1.1.1.1). Catalysed by S-(hydroxymethyl)glutathione dehydrogenase / alcohol dehydrogenase: flhA (A6F65_00758).

Modules complete in this genome:
  Glycolysis, core module involving three-carbon compounds (M00002)
  Gluconeogenesis, oxaloacetate => fructose-6P (M00003)
  Pyruvate oxidation, pyruvate => acetyl-CoA (M00307)
